5-phospho-alpha-D-ribose 1-diphosphate biosynthesis in Exobacillus caeni

Class: Metabolic intermediate biosynthesis. Proteins placed by automatic annotation (unreviewed entries).

Sub-pathway: 5-phospho-alpha-D-ribose 1-diphosphate from D-ribose 5-phosphate (route I)
Step 1 of 1: ribose-phosphate diphosphokinase (EC 2.7.6.1). Genes: prs (FCL54_22255, A0A5R9EWC4), prs (FCL54_04750, A0A5R9F600)
  D-ribose 5-phosphate + ATP = 5-phospho-alpha-D-ribose 1-diphosphate + AMP + H(+) [RHEA:15609]

Not placed at a step:
Member: phosphopentomutase (EC 5.4.2.7). Genes: deoB (FCL54_19380, A0A5R9F464)
  alpha-D-ribose 1-phosphate = D-ribose 5-phosphate [RHEA:18793]
  2-deoxy-alpha-D-ribose 1-phosphate = 2-deoxy-D-ribose 5-phosphate [RHEA:27658]
